One subsystem of EMBL GEMs Gemmobacter megaterium DSM 26375, a genome-scale metabolic model of Gemmobacter megaterium DSM 26375: 52 reactions and 48 genes.
The model file names no subsystems; reactions are grouped by the subsystem or pathway that their identifiers have in BiGG, VMH, KEGG or MetaCyc, so a group may be only a fragment of its pathway.

- H+ [extracellular space] + 2-Phosphoglycolate [extracellular space] <=> 2-Phosphoglycolate [cytosol] + H+ [cytosol]. 2 Phosphoglycolate transport inout via proton symport, no gene assigned.
- 3'-AMP [extracellular space] + H+ [extracellular space] <=> H+ [cytosol] + 3'-AMP [cytosol]. 3  AMP transport inout via proton symport, no gene assigned.
- 3'-cmp [extracellular space] + H+ [extracellular space] <=> H+ [cytosol] + 3'-cmp [cytosol]. 3  CMP transport in via proton symport, no gene assigned.
- 3'-GMP [extracellular space] + H+ [extracellular space] <=> H+ [cytosol] + 3'-GMP [cytosol]. Guanosine 3  phsophate transport inout via proton symport, no gene assigned.
- 3'-UMP [extracellular space] + H+ [extracellular space] <=> H+ [cytosol] + 3'-UMP [cytosol]. 3  UMP transport in via proton symport, no gene assigned.
- 4-Hydroxy-L-threonine [extracellular space] <=> 4-Hydroxy-L-threonine [periplasm]. 4-hydroxy-L-threonine transport, no gene assigned.
- 4-Aminobenzoate [extracellular space] <=> 4-Aminobenzoate [cytosol]. 4 aminobenzoate extracellular to cytosol, no gene assigned.
- ATP [cytosol] + H2O [cytosol] + L-Alanine [extracellular space] => ADP [cytosol] + L-Alanine [cytosol] + H+ [cytosol] + Phosphate [cytosol]. L-alanine transport via ABC system, encoded by WP_076529875.1 and WP_076530304.1 and WP_076530372.1 and WP_076530698.1 and WP_083701189.1.
- L-Arabinose [extracellular space] + H+ [extracellular space] <=> L-Arabinose [cytosol] + H+ [cytosol]. L-arabinose transport via proton symport, encoded by WP_076531660.1.
- ATP [cytosol] + Cadmium [cytosol] + H2O [cytosol] => ADP [cytosol] + H+ [cytosol] + Phosphate [cytosol] + Cadmium [extracellular space]. Cadmium transport out via ABC system (EC 3.6.3.46), encoded by WP_009503880.1 or WP_076529660.1.
- Cadmium [cytosol] + H+ [extracellular space] + Potassium [extracellular space] => H+ [cytosol] + Potassium [cytosol] + Cadmium [extracellular space]. Cadminum transport out via antiport, encoded by WP_076534614.1.
- ATP [cytosol] + H2O [cytosol] + Choline sulfate [extracellular space] => ADP [cytosol] + H+ [cytosol] + Phosphate [cytosol] + Choline sulfate [cytosol]. Choline sulfate transport in via ABC system, no gene assigned.
- Citrate [extracellular space] + H+ [extracellular space] + Nickel [extracellular space] => Citrate [cytosol] + H+ [cytosol] + Nickel [cytosol]. Citrate transport in via Ni complex, no gene assigned.
- H+ [extracellular space] + Chromate [cytosol] => H+ [cytosol] + Chromate [extracellular space]. Chromate transport out via proton antiport, encoded by WP_083701097.1.
- ATP [cytosol] + Cu2+ [cytosol] + H2O [cytosol] => ADP [cytosol] + H+ [cytosol] + Phosphate [cytosol] + Cu2+ [extracellular space]. Copper export via ATPase (EC 3.6.3.4), encoded by WP_076534146.1.
- ATP [cytosol] + H2O [cytosol] + Fe2+ [extracellular space] => ADP [cytosol] + Fe2+ [cytosol] + H+ [cytosol] + Phosphate [cytosol]. Iron (II) transport via ABC system, encoded by WP_076529789.1.
- Phosphoenolpyruvate [cytosol] + D-Fructose [extracellular space] => D-Fructose 1-phosphate [cytosol] + Pyruvate [cytosol]. D-fructose transport via PEP:Pyr PTS, encoded by WP_076531563.1.
- D-Galacturonate [extracellular space] + H+ [extracellular space] <=> D-Galacturonate [cytosol] + H+ [cytosol]. D-galacturonate transport via proton symport, reversible, encoded by WP_076534522.1.
- D-Glucuronate [extracellular space] + H+ [extracellular space] <=> D-Glucuronate [cytosol] + H+ [cytosol]. D-glucuronate transport via proton symport, reversible, encoded by WP_076534522.1.
- ATP [cytosol] + H2O [cytosol] + L-Glutamate [extracellular space] => ADP [cytosol] + L-Glutamate [cytosol] + H+ [cytosol] + Phosphate [cytosol]. L-glutamate transport via ABC system (EC 3.6.3.21), encoded by WP_076532787.1 and WP_076532790.1.
- ATP [cytosol] + H2O [cytosol] + Glycine [periplasm] => ADP [cytosol] + Glycine [cytosol] + H+ [cytosol] + Phosphate [cytosol]. Glycine transport via ABC system, encoded by (WP_076529406.1 and WP_076529407.1 and WP_076529408.1 and WP_076529409.1) or (WP_076527945.1 and WP_076527950.1 and WP_076529135.1 and WP_076530698.1 and WP_076530704.1).
- Glycine betaine [extracellular space] + H+ [extracellular space] <=> Glycine betaine [cytosol] + H+ [cytosol]. Glycine betaine transport via proton symport, reversible, encoded by WP_076530804.1.
- ATP [cytosol] + H2O [cytosol] + Glycerol 3-phosphate [extracellular space] => ADP [cytosol] + Glycerol 3-phosphate [cytosol] + H+ [cytosol] + Phosphate [cytosol]. Sn-Glycerol 3-phosphate transport via ABC system (EC 3.6.3.20), encoded by WP_076532204.1 and WP_076532206.1 and WP_076532208.1 and WP_076532210.1.
- Hg2+ [extracellular space] <=> Hg2+ [cytosol]. Mercury transport, no gene assigned.
- Indole 3 acetaldehyde [cytosol] <=> Indole 3 acetaldehyde [extracellular space]. Indoleacetaldehyde transport  extracellular, no gene assigned.
- ATP [cytosol] + H2O [cytosol] + L-Isoleucine [extracellular space] => ADP [cytosol] + H+ [cytosol] + L-Isoleucine [cytosol] + Phosphate [cytosol]. L-isoleucine transport via ABC system, encoded by WP_076529875.1 and WP_076530304.1 and WP_076530372.1 and WP_076530698.1 and WP_083701189.1.
- H+ [extracellular space] + Myo-Inositol [extracellular space] <=> H+ [cytosol] + Myo-Inositol [cytosol]. Inositol transport in via proton symport, no gene assigned.
- ATP [cytosol] + H2O [cytosol] + L-Leucine [extracellular space] => ADP [cytosol] + H+ [cytosol] + L-Leucine [cytosol] + Phosphate [cytosol]. L-leucine transport via ABC system, encoded by WP_076529875.1 and WP_076530304.1 and WP_076530372.1 and WP_076530698.1 and WP_083701189.1.
- L-Lysine [cytosol] + H+ [extracellular space] => H+ [cytosol] + L-Lysine [extracellular space]. L lysine transport out via proton antiport reversible, encoded by WP_076529438.1.
- H+ [extracellular space] + D-Malate [extracellular space] => H+ [cytosol] + D-Malate [cytosol]. D malate transport in via proton symport, no gene assigned.
- H+ [extracellular space] + D-Mannose 1-phosphate [extracellular space] <=> H+ [cytosol] + D-Mannose 1-phosphate [cytosol]. MAN1P transport inout via proton symport, no gene assigned.
- Magnesium [extracellular space] => Magnesium [cytosol]. Magnesium transport in/out via permease (no H+), encoded by WP_076527614.1.
- ATP [cytosol] + H2O [cytosol] + Mn2+ [extracellular space] => ADP [cytosol] + H+ [cytosol] + Mn2+ [cytosol] + Phosphate [cytosol]. Manganese transport via ABC system (EC 3.6.3.35), encoded by WP_076529269.1 and WP_076529270.1 and WP_076530104.1 and WP_083701137.1.
- H+ [periplasm] + Ammonium [periplasm] => H+ [cytosol] + Ammonium [cytosol]. Ammonia ireversible transport (periplasm), encoded by WP_083701274.1.
- H+ [periplasm] + Undecaprenyl diphosphate galactose-rhamnose-mannose-abequose-acetyl [cytosol] => H+ [cytosol] + Undecaprenyl diphosphate galactose-rhamnose-mannose-abequose-acetyl [periplasm]. O-antigen unit (O5) translocase, no gene assigned.
- Undecaprenyl diphosphate galactose-rhamnose-mannose-abequose-acetyl [periplasm] => Undecaprenyl diphosphate galactose-rhamnose-mannose-abequose-acetyl [extracellular space]. O-antigen unit (O5) translocase, no gene assigned.
- H+ [extracellular space] + Phenylacetic acid [extracellular space] <=> H+ [cytosol] + Phenylacetic acid [cytosol]. PACt2r, no gene assigned.
- ATP [cytosol] + H2O [cytosol] + Phosphate [extracellular space] => ADP [cytosol] + H+ [cytosol] + 2 Phosphate [cytosol]. Phosphate transport via ABC system (EC 3.6.3.27), encoded by WP_076529523.1.
- ATP [cytosol] + H2O [cytosol] + Putrescine [extracellular space] => ADP [cytosol] + H+ [cytosol] + Phosphate [cytosol] + Putrescine [cytosol]. Putrescine transport via ABC system (EC 3.6.3.31), encoded by WP_076528244.1 and WP_076528246.1 and WP_076530183.1 and WP_076531146.1.
- N Ribosylnicotinamide C11H15N2O5 [extracellular space] => N Ribosylnicotinamide C11H15N2O5 [periplasm]. Nicotinamide riboside transport into periplasm, no gene assigned.
- N Ribosylnicotinamide C11H15N2O5 [periplasm] => N Ribosylnicotinamide C11H15N2O5 [cytosol]. Nicotinamide riboside transport, no gene assigned.
- ATP [cytosol] + H2O [cytosol] + L-Serine [periplasm] => ADP [cytosol] + H+ [cytosol] + Phosphate [cytosol] + L-Serine [cytosol]. L-serine transport via ABC system (periplasm), encoded by WP_076527945.1 and WP_076527950.1 and WP_076529135.1 and WP_076530698.1 and WP_076530704.1.
- H+ [extracellular space] + Sulfate [extracellular space] => H+ [cytosol] + Sulfate [cytosol]. Sulfate transport in via proton symport, encoded by WP_076527588.1 or WP_076528395.1 or WP_076530798.1.
- ATP [cytosol] + H2O [cytosol] + Spermidine [extracellular space] => ADP [cytosol] + H+ [cytosol] + Phosphate [cytosol] + Spermidine [cytosol]. Spermidine transport via ABC system (EC 3.6.3.31), encoded by WP_076528244.1 and WP_076528246.1 and WP_076530183.1 and WP_076531146.1.
- Sulfur [extracellular space] <=> Sulfur [cytosol]. Sulfur diffusion, spontaneous (no gene).
- ATP [cytosol] + H2O [cytosol] + Sulfate [extracellular space] => ADP [cytosol] + H+ [cytosol] + Phosphate [cytosol] + Sulfate [cytosol]. Sulfate transport via ABC system (EC 3.6.3.25), encoded by WP_076528395.1.
- Succinate [cytosol] + L-tartrate [extracellular space] <=> L-tartrate [cytosol] + Succinate [extracellular space]. Tartrate/succinate antiporter, no gene assigned.
- ATP [cytosol] + H2O [cytosol] + Thiamin [extracellular space] => ADP [cytosol] + H+ [cytosol] + Phosphate [cytosol] + Thiamin [cytosol]. Thiamine transport via ABC system, encoded by WP_076530255.1 and WP_083701185.1 and WP_083701186.1.
- ATP [cytosol] + H2O [cytosol] + Thiosulfate [extracellular space] => ADP [cytosol] + H+ [cytosol] + Phosphate [cytosol] + Thiosulfate [cytosol]. Thiosulfate transport via ABC system (EC 3.6.3.25), encoded by WP_076528395.1.
- ATP [cytosol] + H2O [cytosol] + L-Valine [extracellular space] => ADP [cytosol] + H+ [cytosol] + Phosphate [cytosol] + L-Valine [cytosol]. L-valine transport via ABC system, encoded by WP_076529875.1 and WP_076530304.1 and WP_076530372.1 and WP_076530698.1 and WP_083701189.1.
- H+ [extracellular space] + Xanthine [extracellular space] => H+ [cytosol] + Xanthine [cytosol]. Xanthine transport in via proton symport, encoded by WP_076533738.1.
- Zinc [cytosol] + H+ [extracellular space] + Potassium [extracellular space] => H+ [cytosol] + Potassium [cytosol] + Zinc [extracellular space]. Zinc transport out via antiport, encoded by WP_076534614.1.

Genes: WP_076529875.1, WP_076530304.1, WP_076530372.1, WP_076530698.1, WP_083701189.1, WP_076531660.1, WP_009503880.1, WP_076529660.1, WP_076534614.1, WP_083701097.1, WP_076534146.1, WP_076529789.1, WP_076531563.1, WP_076534522.1, WP_076532787.1, WP_076532790.1, WP_076529406.1, WP_076529407.1, WP_076529408.1, WP_076529409.1, WP_076527945.1, WP_076527950.1, WP_076529135.1, WP_076530704.1, WP_076530804.1, WP_076532204.1, WP_076532206.1, WP_076532208.1, WP_076532210.1, WP_076529438.1, WP_076527614.1, WP_076529269.1, WP_076529270.1, WP_076530104.1, WP_083701137.1, WP_083701274.1, WP_076529523.1, WP_076528244.1, WP_076528246.1, WP_076530183.1, WP_076531146.1, WP_076527588.1, WP_076528395.1, WP_076530798.1, WP_076530255.1, WP_083701185.1, WP_083701186.1, WP_076533738.1

Subsystem: Transport